Malonyl-CoA biosynthesis in Pedobacter nyackensis

Class: Lipid metabolism. Proteins placed by automatic annotation (unreviewed entries).

Sub-pathway: malonyl-CoA from acetyl-CoA
Step 1 of 1: biotin carboxylase (EC 6.3.4.14). Genes: SAMN04488101_103126 (A0A1W2C4M8)
  N(6)-biotinyl-L-lysyl-[protein] + hydrogencarbonate + ATP = N(6)-carboxybiotinyl-L-lysyl-[protein] + ADP + phosphate + H(+) [RHEA:13501]
Step 1 of 1: acetyl-CoA carboxytransferase (EC 2.1.3.15). Genes: accD (SAMN04488101_101511, A0A1W2ADW6), accA (SAMN04488101_102117, A0A1W2B4W2)
  N(6)-carboxybiotinyl-L-lysyl-[protein] + acetyl-CoA = N(6)-biotinyl-L-lysyl-[protein] + malonyl-CoA [RHEA:54728]

Not placed at a step:
Other members. Genes: SAMN04488101_107111 (A0A1W2DJY5)
